Organism: Fragaria vesca subsp. Vesca
Source: Fvesca_vescaCyc enzyme list, placed on PMN pathways by enzyme name (computationally predicted pathway/genome database)

Reaction steps:
1. 1-oleoyl-2-oleoyl-phosphatidylcholine + dioxygen + 2 ferrocytochrome b5 + 2 H+ => 1-linoleoyl-2-oleoyl-phosphatidylcholine + 2 H2O + 2 ferricytochrome b5 (EC 1.14.19.22)
   no enzyme is linked to this step in the database
2. 1-linoleoyl-2-oleoyl-phosphatidylcholine + dioxygen + 2 ferrocytochrome b5 + 2 H+ => 1-α-linolenoyl-2-oleoyl-phosphatidylcholine + 2 H2O + 2 ferricytochrome b5 (EC 1.14.19.25)
   no enzyme is linked to this step in the database
3. 1-α-linolenoyl-2-oleoyl-phosphatidylcholine + dioxygen + 2 ferrocytochrome b5 + 2 H+ => 1-α-linolenoyl-2-linoleoyl-phosphatidylcholine + 2 H2O + 2 ferricytochrome b5 (EC 1.14.19.22)
   no enzyme is linked to this step in the database
4. 1-oleoyl-2-oleoyl-phosphatidylcholine + dioxygen + 2 ferrocytochrome b5 + 2 H+ => 1-oleoyl-2-linoleoyl-phosphatidylcholine + 2 H2O + 2 ferricytochrome b5 (EC 1.14.19.22)
   no enzyme is linked to this step in the database
5. 1-oleoyl-2-linoleoyl-phosphatidylcholine + dioxygen + 2 ferrocytochrome b5 + 2 H+ => 1-linoleoyl-2-linoleoyl-phosphatidylcholine + 2 H2O + 2 ferricytochrome b5 (EC 1.14.19.22)
   no enzyme is linked to this step in the database
6. 1-linoleoyl-2-linoleoyl-phosphatidylcholine + dioxygen + 2 ferrocytochrome b5 + 2 H+ => 1-α-linolenoyl-2-linoleoyl-phosphatidylcholine + 2 H2O + 2 ferricytochrome b5 (EC 1.14.19.25)
   no enzyme is linked to this step in the database
7. 1-α-linolenoyl-2-linoleoyl-phosphatidylcholine + dioxygen + 2 ferrocytochrome b5 + 2 H+ => 1-α-linolenoyl-2-α-linolenoyl-phosphatidylcholine + 2 H2O + 2 ferricytochrome b5 (EC 1.14.19.25)
   no enzyme is linked to this step in the database
   follows step 3
8. 1-oleoyl-2-linoleoyl-phosphatidylcholine + dioxygen + 2 ferrocytochrome b5 + 2 H+ => 1-oleoyl-2-α-linolenoyl-phosphatidylcholine + 2 H2O + 2 ferricytochrome b5 (EC 1.14.19.25)
   no enzyme is linked to this step in the database
   follows step 4
9. 1-oleoyl-2-α-linolenoyl-phosphatidylcholine + dioxygen + 2 ferrocytochrome b5 + 2 H+ => 1-linoleoyl-2-α-linolenoyl-phosphatidylcholine + 2 H2O + 2 ferricytochrome b5 (EC 1.14.19.22)
   no enzyme is linked to this step in the database
10. 1-linoleoyl-2-oleoyl-phosphatidylcholine + dioxygen + 2 ferrocytochrome b5 + 2 H+ => 1-linoleoyl-2-linoleoyl-phosphatidylcholine + 2 H2O + 2 ferricytochrome b5 (EC 1.14.19.22)
   no enzyme is linked to this step in the database
   follows step 1
11. 1-linoleoyl-2-linoleoyl-phosphatidylcholine + dioxygen + 2 ferrocytochrome b5 + 2 H+ => 1-linoleoyl-2-α-linolenoyl-phosphatidylcholine + 2 H2O + 2 ferricytochrome b5 (EC 1.14.19.25)
   no enzyme is linked to this step in the database
   follows step 5
12. 1-linoleoyl-2-α-linolenoyl-phosphatidylcholine + dioxygen + 2 ferrocytochrome b5 + 2 H+ => 1-α-linolenoyl-2-α-linolenoyl-phosphatidylcholine + 2 H2O + 2 ferricytochrome b5 (EC 1.14.19.25)
   no enzyme is linked to this step in the database
   follows step 9
13. 1-oleoyl-2-palmitoyl-phosphatidylglycerol + dioxygen + 2 reduced ferredoxin [iron-sulfur] cluster + 2 H+ => 1-linoleoyl-2-palmitoyl-phosphatidylglycerol + 2 H2O + 2 oxidized ferredoxin [iron-sulfur] cluster (EC 1.14.19.23)
   enzyme: 1-18:1-2-16:0-phosphatidylglycerol desaturase, encoded by FvH4_3g22391, FvH4_3g22400
14. 1-linoleoyl-2-palmitoyl-phosphatidylglycerol + dioxygen + 2 reduced ferredoxin [iron-sulfur] cluster + 2 H+ => 1-α-linolenoyl-2-palmitoyl-phosphatidylglycerol + 2 H2O + 2 oxidized ferredoxin [iron-sulfur] cluster (EC 1.14.19.35)
   enzyme: 1-18:2-2-16:0-phosphatidylglycerol desaturase, encoded by FvH4_3g22391, FvH4_3g22400
15. 1-α-linolenoyl-2-palmitoyl-phosphatidylglycerol + dioxygen + 2 reduced ferredoxin [iron-sulfur] cluster + 2 H+ => 1-α-linolenoyl-2-(3E)-hexadecenoyl-phosphatidylglycerol + 2 H2O + 2 oxidized ferredoxin [iron-sulfur] cluster (EC 1.14.19.43)
   enzyme: 1-18:3-2-16:0-phosphatidylglycerol desaturase, encoded by FvH4_3g22391, FvH4_3g22400
16. 1-oleoyl-2-palmitoyl-phosphatidylglycerol + dioxygen + 2 reduced ferredoxin [iron-sulfur] cluster + 2 H+ => 1-oleoyl-2-(3E)-hexadecenoyl-phosphatidylglycerol + 2 H2O + 2 oxidized ferredoxin [iron-sulfur] cluster (EC 1.14.19.43)
   enzyme: 1-18:1-2-16:0-phosphatidylglycerol desaturase, encoded by FvH4_3g22391, FvH4_3g22400
17. 1-oleoyl-2-(3E)-hexadecenoyl-phosphatidylglycerol + dioxygen + 2 reduced ferredoxin [iron-sulfur] cluster + 2 H+ => 1-linoleoyl-2-(3E)-hexadecenoyl-phosphatidylglycerol + 2 H2O + 2 oxidized ferredoxin [iron-sulfur] cluster (EC 1.14.19.23)
   no enzyme is linked to this step in the database
18. 1-linoleoyl-2-palmitoyl-phosphatidylglycerol + dioxygen + 2 reduced ferredoxin [iron-sulfur] cluster + 2 H+ => 1-linoleoyl-2-(3E)-hexadecenoyl-phosphatidylglycerol + 2 H2O + 2 oxidized ferredoxin [iron-sulfur] cluster (EC 1.14.19.43)
   enzyme: 1-18:2-2-16:0-phosphatidylglycerol desaturase, encoded by FvH4_3g22391, FvH4_3g22400
   follows step 13
19. 1-linoleoyl-2-(3E)-hexadecenoyl-phosphatidylglycerol + dioxygen + 2 reduced ferredoxin [iron-sulfur] cluster + 2 H+ => 1-α-linolenoyl-2-(3E)-hexadecenoyl-phosphatidylglycerol + 2 H2O + 2 oxidized ferredoxin [iron-sulfur] cluster (EC 1.14.19.35)
   no enzyme is linked to this step in the database
   follows step 17
20. 1-palmitoyl-2-oleoyl-phosphatidylcholine + dioxygen + 2 ferrocytochrome b5 + 2 H+ => 1-palmitoyl-2-linoleoyl-phosphatidylcholine + 2 H2O + 2 ferricytochrome b5 (EC 1.14.19.22)
   no enzyme is linked to this step in the database
21. 1-palmitoyl-2-linoleoyl-phosphatidylcholine + dioxygen + 2 ferrocytochrome b5 + 2 H+ => 1-palmitoyl-2-α-linolenoyl-phosphatidylcholine + 2 H2O + 2 ferricytochrome b5 (EC 1.14.19.25)
   no enzyme is linked to this step in the database

Genes (2): FvH4_3g22391, FvH4_3g22400

The pathway described above is: phospholipid desaturation

Identifier: PWY-762
Synonyms: fatty acid desaturation; polyunsaturated phospholipid biosynthesis
Pathway class: Phospholipid Biosynthesis
Evidence in the reference record: experimental
References: PMID 10677432

Summary (from the reference record of this pathway):
Fatty acids constitute a major component of plant membranes in the form of glycerolipids, mainly phosphoglycerolipids and glycosylglycerolipids. The majority of them have C16 or C18 carbon chains and are attached to the sn-1 and sn-2 positions of the glycerol backbone. In Arabidopsis, the major fatty acids are C16:0, C16:1, C16:2, C16:3, C18:1, C18:2, and C18:3. Unsaturated fatty acids are significant to membrane functions such as photosynthesis and cold tolerance. C16:3 and C18:3 together make up more than 90% of the fatty acid content of monogalactosyldiacylglycerol (MGDG), a major glycosylglycerolipid of leaf chloroplast membranes. C18:1 is desaturated from C18:0 in the form of stearoyl-ACP (oleate biosynthesis I (plants)) and is subsequently incorporated into glycerolipids. The rest of the unsaturated fatty acids, C16:1, C16:2, C16:3, C18:2 and C18:3, on the other hand, are desaturated from C16:0 or C18:1 after C16:0 and C18:1 are incorporated into glycerolipids. These latter desaturation processes are catalyzed by membrane-bound fatty acid desaturases, and occur in chloroplasts and ER. Fatty acid desaturation is best studied in Arabidopsis using desaturase mutants. The desaturation of phosphatidylglycerol occurs in the chloroplast, and the desaturation of phosphatidylcholine occurs in the ER. Note that desaturation occurs on both sn-1 and sn-2 acyl chains, and that the order of the desaturation steps on one chain versus the other is not known. Here, all the possible steps are presented.
